KRT74: predicted functional interactions
Reactome functional interaction network. Organism: Homo sapiens.

- KRT74 has a predicted functional interaction (classifier score) with KRT6C (0.89), KRT76 (0.89).